A KEGG organism pathway
Organism: Sulfodiicoccus acidiphilus (Prokaryotes > Archaea > Thermoproteota > Sulfodiicoccus)
Derived from the reference map by orthology, which does not show that the pathway is active here.

Genes:
* HS1genome_0306: preprotein translocase subunit SecY [K03076]
* HS1genome_0944: hypothetical protein [K03110]
* HS1genome_1031: signal recognition particle protein [K03106; EC 3.6.5.4]
* HS1genome_1454: hypothetical protein [K03116]
* HS1genome_1453: twin-arginine translocase subunit TatC [K03118]

Name of this pathway: Bacterial secretion system - Sulfodiicoccus acidiphilus
KEGG pathway sacd03070
Class: Environmental Information Processing > Membrane transport

Gram-negative bacteria secrete a wide range of proteins whose functions include biogenesis of organelles, such as pilli and flagella, nutrient acquisition, virulence, and efflux of drugs and other toxins. Six distinct secretion systems have been shown to mediate protein export through the inner and outer membranes of Gram-negative bacteria. These pathways are highly conserved throughout the Gram-negative bacterial species. In Gram-positive bacteria, secreted proteins are commonly translocated across the single membrane by the Sec pathway or the two-arginine (Tat) pathway.
